# Phenylalanine metabolism - Beutenbergia cavernae
KEGG pathway bcv00360
Organism: Beutenbergia cavernae (Prokaryotes > Bacteria > Actinomycetota > Beutenbergia)
The steps and any description are KEGG's general ones. This genome's genes are matched to them by orthology.
Class: Metabolism > Amino acid metabolism

Reactions:
trans-Cinnamate => cis-3-(3-Carboxyethenyl)-3,5-cyclohexadiene-1,2-diol. trans-Cinnamate + Oxygen + NADH + H+ <=> cis-3-(3-Carboxyethenyl)-3,5-cyclohexadiene-1,2-diol + NAD+ (R06783, EC 1.14.12.19). Catalysed by 3-phenylpropionate/trans-cinnamate dioxygenase ferredoxin reductase component: Bcav_3010, Bcav_2649; 3-phenylpropionate/trans-cinnamate dioxygenase ferredoxin component: Bcav_2338.
(3S)-3-Hydroxyadipyl-CoA => 3-Oxoadipyl-CoA. (3S)-3-Hydroxyadipyl-CoA + NAD+ <=> 3-Oxoadipyl-CoA + NADH + H+ (R06941, EC 1.1.1.157). Catalysed by 3-hydroxybutyryl-CoA dehydrogenase: Bcav_1545.
Phenylpropanoate => cis-3-(Carboxy-ethyl)-3,5-cyclo-hexadiene-1,2-diol. Phenylpropanoate + Oxygen + NADH + H+ <=> cis-3-(Carboxy-ethyl)-3,5-cyclo-hexadiene-1,2-diol + NAD+ (R06782, EC 1.14.12.19). Catalysed by 3-phenylpropionate/trans-cinnamate dioxygenase ferredoxin reductase component: Bcav_3010, Bcav_2649; 3-phenylpropionate/trans-cinnamate dioxygenase ferredoxin component: Bcav_2338.
Phenylpyruvate <=> L-Phenylalanine. L-Phenylalanine + 2-Oxoglutarate <=> Phenylpyruvate + L-Glutamate (R00694, EC 2.6.1.1, 2.6.1.9). Catalysed by aspartate aminotransferase: Bcav_3164; histidinol-phosphate aminotransferase: Bcav_3969, Bcav_2393.
D-Phenylalanine => Phenylpyruvate. D-Phenylalanine + H2O + Quinone <=> Phenylpyruvate + Ammonia + Hydroquinone (R01374, EC 1.4.5.1). Catalysed by D-amino-acid dehydrogenase: Bcav_1087.
2-Phenylacetamide => Phenylacetic acid. 2-Phenylacetamide + H2O <=> Phenylacetic acid + Ammonia (R02540, EC 3.5.1.4). Catalysed by amidase: Bcav_3669.
L-Phenylalanine => L-Tyrosine. Tetrahydrobiopterin + L-Phenylalanine + Oxygen <=> Dihydrobiopterin + L-Tyrosine + H2O (R01795, EC 1.14.16.1). Catalysed by phenylalanine-4-hydroxylase: Bcav_3578.

Compounds on the reference map, across all species:
Pyruvate; Acetyl-CoA; Succinate; L-Phenylalanine; L-Tyrosine; Acetaldehyde; Succinyl-CoA; Fumarate; Phenylpyruvate; trans-Cinnamate; Benzoyl-CoA; Phenylacetyl-CoA; 2-Hydroxy-2,4-pentadienoate; Phenylacetaldehyde; 4-Hydroxyphenylacetate; 3-(2-Hydroxyphenyl)propanoate; trans-2-Hydroxycinnamate; alpha-Oxo-benzeneacetic acid; 3-Oxoadipyl-CoA; D-Phenylalanine; 2-Phenylacetamide; 2-Hydroxy-3-phenylpropenoate; N-Acetyl-L-phenylalanine; 4-Hydroxy-2-oxopentanoate; 3-(2,3-Dihydroxyphenyl)propanoate; Phenylacetylglutamine; 2-Hydroxy-6-oxonona-2,4-diene-1,9-dioate; Phenethylamine; 3-Hydroxyphenylacetate; Phenylacetylglycine; Phenyllactate; Phenylpropanoate; 2-Hydroxyphenylacetate; Phenylethyl alcohol; 2,6-Dihydroxyphenylacetate; Phenylacetic acid; 3-(3-Hydroxyphenyl)propanoic acid; cis-3-(Carboxy-ethyl)-3,5-cyclo-hexadiene-1,2-diol; trans-3-Hydroxycinnamate; cis-3-(3-Carboxyethenyl)-3,5-cyclohexadiene-1,2-diol; trans-2,3-Dihydroxycinnamate; 2-Hydroxy-6-ketononatrienedioate; 5-Carboxy-2-pentenoyl-CoA; (3S)-3-Hydroxyadipyl-CoA; Phenylglyoxylyl-CoA; 3-Oxo-5,6-dehydrosuberyl-CoA; 3-Oxo-5,6-dehydrosuberyl-CoA semialdehyde; 2-Oxepin-2(3H)-ylideneacetyl-CoA; 2-(1,2-Epoxy-1,2-dihydrophenyl)acetyl-CoA

Related pathways:
Glycolysis / Gluconeogenesis; Citrate cycle (TCA cycle); Tyrosine metabolism; Benzoate degradation; Phenylalanine, tyrosine and tryptophan biosynthesis; Styrene degradation
